# Manes.17G089800 targets

Organism: Manihot esculenta
Source: PlantRegMap
Method: promoter scan with the factor's binding motif, no further support

Genes with the motif in their promoter (114):
Manes.01G049200, Manes.01G069200, Manes.01G078800, Manes.01G110000, Manes.01G112000, Manes.01G141700, Manes.01G159300, Manes.01G159700, Manes.01G161000, Manes.01G185200, Manes.01G188400, Manes.01G198400, Manes.01G211800, Manes.02G040100, Manes.02G145100, Manes.02G152000, Manes.02G155900, Manes.02G160800, Manes.02G187900, Manes.02G196400, Manes.02G222300, Manes.03G013500, Manes.03G026700, Manes.03G067100, Manes.03G146600,
Manes.03G191200, Manes.04G001000, Manes.04G036700, Manes.04G042000, Manes.04G054000, Manes.04G096900, Manes.04G159400, Manes.05G027300, Manes.05G050200, Manes.05G101100, Manes.05G147700, Manes.05G173500, Manes.05G206000, Manes.06G073100, Manes.06G133600, Manes.06G169500, Manes.06G174400, Manes.07G007700, Manes.07G017200, Manes.07G025400, Manes.07G026200, Manes.08G066500, Manes.08G091100, Manes.08G160900, Manes.09G004900,
Manes.09G047900, Manes.09G081200, Manes.09G081300, Manes.09G092000, Manes.09G130100, Manes.09G170400, Manes.09G179900, Manes.10G026900, Manes.10G042800, Manes.10G049500, Manes.10G072800, Manes.10G072900, Manes.10G142200, Manes.10G143300, Manes.10G147600, Manes.11G001500, Manes.11G013700, Manes.11G023700, Manes.11G035000, Manes.11G058000, Manes.11G080800, Manes.11G089000, Manes.11G104400, Manes.11G127000, Manes.11G160400,
Manes.12G067600, Manes.12G073000, Manes.12G139900, Manes.12G142100, Manes.13G091700, Manes.13G126900, Manes.13G143000, Manes.13G145800, Manes.14G001000, Manes.14G017500, Manes.14G043000, Manes.14G108000, Manes.14G130000, Manes.14G137100, Manes.15G007900, Manes.15G023100, Manes.15G046900, Manes.15G056900, Manes.15G057900, Manes.15G089300, Manes.15G110700, Manes.15G114000, Manes.15G176300, Manes.15G177800, Manes.16G042400,
Manes.16G076800, Manes.16G107100, Manes.16G107400, Manes.16G107500, Manes.16G136300, Manes.16G138200, Manes.17G009600, Manes.17G029900, Manes.17G062000, Manes.17G101800, Manes.17G111500, Manes.18G023300, Manes.S042000, Manes.S089900
